Pathway: Alanine, aspartate and glutamate metabolism - Streptomyces chartreusis
KEGG pathway scha00250
Organism: Streptomyces chartreusis (Prokaryotes > Bacteria > Actinomycetota > Streptomyces)
Projected from a reference pathway through KEGG orthologs, so not all of it need apply to this organism.
Class: Metabolism > Amino acid metabolism

GABA (gamma-Aminobutyrate) shunt (module M00027, complete in this genome)
Step 1: L-Glutamate => 4-Aminobutanoate. L-Glutamate <=> 4-Aminobutanoate + CO2 (R00261, EC 4.1.1.15). Catalysed by glutamate decarboxylase: CP983_19085, CP983_28595.
Step 2: 4-Aminobutanoate <=> Succinate semialdehyde. 4-Aminobutanoate + 2-Oxoglutarate <=> Succinate semialdehyde + L-Glutamate (R01648, EC 2.6.1.19). Catalysed by 4-aminobutyrate aminotransferase: CP983_08595; 4-aminobutyrate aminotransferase / (S)-3-amino-2-methylpropionate transaminase / 5-aminovalerate transaminase: gabT (CP983_12335).
Step 3: Succinate semialdehyde => Succinate. Succinate semialdehyde + NAD+ + H2O <=> Succinate + NADH + H+ (R00713, EC 1.2.1.16). Catalysed by succinate-semialdehyde dehydrogenase / glutarate-semialdehyde dehydrogenase: CP983_37345, CP983_06210, CP983_16980. Alternatively: Succinate semialdehyde + NADP+ + H2O <=> Succinate + NADPH + H+ (R00714, EC 1.2.1.16, 1.2.1.79). Catalysed by succinate-semialdehyde dehydrogenase / glutarate-semialdehyde dehydrogenase: CP983_37345, CP983_06210, CP983_16980.

Further reactions
  L-Glutamate <=> Ammonia + 2-Oxoglutarate. L-Glutamate + NAD+ + H2O <=> 2-Oxoglutarate + Ammonia + NADH + H+ (R00243, EC 1.4.1.2, 1.4.1.3). Catalysed by glutamate dehydrogenase (NAD(P)+): CP983_06350; glutamate dehydrogenase: CP983_26270.
  L-Glutamate <=> Ammonia + 2-Oxoglutarate. L-Glutamate + NADP+ + H2O <=> 2-Oxoglutarate + Ammonia + NADPH + H+ (R00248, EC 1.4.1.13, 1.4.1.3, 1.4.1.4). Catalysed by glutamate dehydrogenase (NAD(P)+): CP983_06350; glutamate dehydrogenase (NADP+): CP983_39765; glutamate synthase (NADPH) large chain: CP983_32185; glutamate synthase (NADPH) small chain: CP983_32190, CP983_32595.
  L-Glutamine + 2-Oxoglutarate => L-Glutamate. 2 L-Glutamate + NADP+ <=> L-Glutamine + 2-Oxoglutarate + NADPH + H+ (R00114, EC 1.4.1.13). Catalysed by glutamate synthase (NADPH) large chain: CP983_32185; glutamate synthase (NADPH) small chain: CP983_32190, CP983_32595.
  L-Glutamate => L-Glutamine. ATP + L-Glutamate + Ammonia <=> ADP + Orthophosphate + L-Glutamine (R00253, EC 6.3.1.2). Catalysed by glutamine synthetase: CP983_34985, CP983_05200, CP983_06160, CP983_31020, CP983_31200, glnA (CP983_31260).
  L-Glutamine => Ammonia + L-Glutamate. L-Glutamine + H2O <=> L-Glutamate + Ammonia (R00256, EC 3.5.1.2, 6.3.5.5). Catalysed by glutaminase: CP983_40140; carbamoyl-phosphate synthase large subunit: CP983_35780; carbamoyl-phosphate synthase small subunit: CP983_35775; phosphoribosylformylglycinamidine synthase subunit PurQ / glutaminase: purQ (CP983_22455).
  L-Glutamine => Carbamoyl phosphate. 2 ATP + L-Glutamine + HCO3- + H2O <=> 2 ADP + Orthophosphate + L-Glutamate + Carbamoyl phosphate (R00575, EC 6.3.5.5). Catalysed by carbamoyl-phosphate synthase large subunit: CP983_35780; carbamoyl-phosphate synthase small subunit: CP983_35775.
  L-Glutamine => D-Glucosamine 6-phosphate. L-Glutamine + D-Fructose 6-phosphate <=> L-Glutamate + D-Glucosamine 6-phosphate (R00768, EC 2.6.1.16). Catalysed by glutamine---fructose-6-phosphate transaminase (isomerizing): CP983_14470, glmS (CP983_17195), glmS (CP983_27350).
  L-Glutamine => 5-Phosphoribosylamine. 5-Phosphoribosylamine + Diphosphate + L-Glutamate <=> L-Glutamine + 5-Phospho-alpha-D-ribose 1-diphosphate + H2O (R01072, EC 2.4.2.14). Catalysed by amidophosphoribosyltransferase: CP983_22485.
  (S)-1-Pyrroline-5-carboxylate <=> L-Glutamate. (S)-1-Pyrroline-5-carboxylate + NAD+ + 2 H2O <=> L-Glutamate + NADH + H+ (R00707, EC 1.2.1.88). Catalysed by 1-pyrroline-5-carboxylate dehydrogenase: pruA (CP983_13065).
  (S)-1-Pyrroline-5-carboxylate <=> L-Glutamate. (S)-1-Pyrroline-5-carboxylate + NADP+ + 2 H2O <=> L-Glutamate + NADPH + H+ (R00708, EC 1.2.1.88). Catalysed by 1-pyrroline-5-carboxylate dehydrogenase: pruA.
  L-Alanine <=> Pyruvate. L-Alanine + 2-Oxoglutarate <=> Pyruvate + L-Glutamate (R00258, EC 2.6.1.2). Catalysed by alanine-synthesizing transaminase: CP983_08815, CP983_15700.
  Pyruvate => L-Alanine. L-Alanine + NAD+ + H2O <=> Pyruvate + Ammonia + NADH + H+ (R00396, EC 1.4.1.1). Catalysed by alanine dehydrogenase: ald (CP983_33950).
  L-Aspartate <=> Oxaloacetate. L-Aspartate + 2-Oxoglutarate <=> Oxaloacetate + L-Glutamate (R00355, EC 2.6.1.1). Catalysed by aspartate aminotransferase: CP983_17555.
  L-Aspartate => Oxaloacetate. L-Aspartate + H2O + Oxygen <=> Oxaloacetate + Ammonia + Hydrogen peroxide (R00357, EC 1.4.3.16). Catalysed by L-aspartate oxidase: CP983_18920.
  L-Aspartate => Fumarate. L-Aspartate <=> Fumarate + Ammonia (R00490, EC 4.3.1.1). Catalysed by aspartate ammonia-lyase: aspA (CP983_40135).
  L-Aspartate <=> L-Asparagine. ATP + L-Aspartate + L-Glutamine + H2O <=> AMP + Diphosphate + L-Asparagine + L-Glutamate (R00578, EC 6.3.5.4). Catalysed by asparagine synthase (glutamine-hydrolysing): asnB (CP983_37925), asnB (CP983_11070).
  L-Aspartate => N6-(1,2-Dicarboxyethyl)-AMP. GTP + IMP + L-Aspartate <=> GDP + Orthophosphate + N6-(1,2-Dicarboxyethyl)-AMP (R01135, EC 6.3.4.4). Catalysed by adenylosuccinate synthase: CP983_19945.
  N6-(1,2-Dicarboxyethyl)-AMP => Fumarate. N6-(1,2-Dicarboxyethyl)-AMP <=> Fumarate + AMP (R01083, EC 4.3.2.2). Catalysed by adenylosuccinate lyase: CP983_37050.
  L-Aspartate => N-Carbamoyl-L-aspartate. Carbamoyl phosphate + L-Aspartate <=> Orthophosphate + N-Carbamoyl-L-aspartate (R01397, EC 2.1.3.2). Catalysed by aspartate carbamoyltransferase catalytic subunit: CP983_35760.
  L-Aspartate => N-(L-Arginino)succinate. ATP + L-Citrulline + L-Aspartate <=> AMP + Diphosphate + N-(L-Arginino)succinate (R01954, EC 6.3.4.5). Catalysed by argininosuccinate synthase: CP983_10525.
  N-(L-Arginino)succinate => Fumarate. N-(L-Arginino)succinate <=> Fumarate + L-Arginine (R01086, EC 4.3.2.1). Catalysed by argininosuccinate lyase: argH (CP983_35285).

Compounds on the reference map, across all species
Ammonia; Pyruvate; L-Glutamate; 2-Oxoglutarate; Oxaloacetate; L-Alanine; Succinate; L-Aspartate; L-Glutamine; Fumarate; L-Asparagine; Citrate; Carbamoyl phosphate; Succinate semialdehyde; 4-Aminobutanoate; D-Glucosamine 6-phosphate; D-Aspartate; N-Carbamoyl-L-aspartate; 2-Oxoglutaramate; N-Acetyl-L-aspartate; 2-Oxosuccinamate; 5-Phosphoribosylamine; N-(L-Arginino)succinate; N6-(1,2-Dicarboxyethyl)-AMP; (S)-1-Pyrroline-5-carboxylate; N-Acetylaspartylglutamate; beta-Citryl-L-glutamate; N-Acetylaspartylglutamylglutamate

Modules complete in this genome
  GABA (gamma-Aminobutyrate) shunt (M00027)

Related pathways
  Glycolysis / Gluconeogenesis; Citrate cycle (TCA cycle); Arginine biosynthesis; Purine metabolism; Pyrimidine metabolism; Glycine, serine and threonine metabolism; Monobactam biosynthesis; Lysine biosynthesis; Arginine and proline metabolism; Histidine metabolism; beta-Alanine metabolism; Cyanoamino acid metabolism; D-Amino acid metabolism; Glutathione metabolism; Amino sugar and nucleotide sugar metabolism; Pyruvate metabolism; Glyoxylate and dicarboxylate metabolism; Butanoate metabolism; C5-Branched dibasic acid metabolism; Nicotinate and nicotinamide metabolism; Pantothenate and CoA biosynthesis; Porphyrin metabolism; Nitrogen metabolism
